Target: Zfp445
Organism: Rattus norvegicus (translated from human by orthology)
Identifier: D3ZAK3

Regulation collected from pathway and interaction resources:
1. Foxp3 regulates transcription of Zfp445 [HTRIdb; PMID 20554955]